UDP-alpha-D-glucuronate biosynthesis in Phascolarctos cinereus

Class: Nucleotide-sugar biosynthesis. Proteins placed by automatic annotation (unreviewed entries).

Sub-pathway: UDP-alpha-D-glucuronate from UDP-alpha-D-glucose
Step 1 of 1: UDP-glucose 6-dehydrogenase (EC 1.1.1.22). Genes: UGDH (A0A6P5KN27)
  UDP-alpha-D-glucose + 2 NAD(+) + H2O = UDP-alpha-D-glucuronate + 2 NADH + 3 H(+) [RHEA:23596]
